Pyruvate metabolism in Porphyromonas endodontalis ATCC 35406
Subsystem of AGORA2 Porphyromonas endodontalis ATCC 35406, a genome-scale metabolic model of Porphyromonas endodontalis ATCC 35406, version 2.01. It holds 7 reactions and 7 genes.
Reactions are grouped by the subsystem they have in other AGORA2 strains.

- Acetate + ATP <=> Acetyl phosphate + ADP in the cytoplasm. acetate kinase (EC 2.7.2.1), encoded by g.2242.peg.32.
- Acetyl-CoA + phosphate <=> Acetyl phosphate + CoA in the cytoplasm. phosphotransacetylase (EC 2.3.1.8), encoded by g.2242.peg.636.
- butanol + NAD+ <=> Butanal + H+ + NADH in the cytoplasm. alcohol dehydrogenase (butanol) (EC 1.1.1.-), encoded by unknown gene and g.2242.peg.316.
- H2O + (R)-S-lactoylglutathionate(1-) => Reduced glutathione + H+ + D-lactate in the cytoplasm. Hydroxyacylglutathione Hydrolase (EC 3.1.2.6), encoded by g.2242.peg.1104.
- L-lactate => Acetaldehyde + Formate in the cytoplasm. S lactate acetaldehyde lyase formate forming, encoded by g.2242.peg.1607.
- L-malate + NADP+ => CO2 + NADPH + Pyruvate in the cytoplasm. Malic Enzyme (NADP) (EC 1.1.1.40), encoded by g.2242.peg.1584.
- Acetyl-CoA + CO2 + Reduced ferredoxin <=> CoA + Oxidized ferredoxin + H+ + Pyruvate in the cytoplasm. Pyruvate-flavodoxin oxidoreductase (EC 1.2.7.-) (EC 1.2.7.1), encoded by g.2242.peg.1663.